Transport of nucleotide sugars

Organism: Xenopus tropicalis
Source: Reactome R-XTR-727802

Inferred computationally, by protein orthology, from the curated human pathway; names of forms and residue numbers follow that pathway's proteins.

PMID: 16981043, 12759756, 19164095

Parent pathway: Transport of vitamins, nucleosides, and related molecules

Steps (the source gives no order):

Reaction 1: SLC35B2,3 exchange cytosolic PAPS with Golgi PAP
Reaction: PAPS [cytosol] + PAP [Golgi lumen] -> PAPS [Golgi lumen] + PAP [cytosol]
Catalysed by: SLC35B2 [Golgi membrane], 3'-phosphoadenosine 5'-phosphosulfate transmembrane transporter activity
Where:
  PAPS = 3'-phosphonato-5'-adenylyl sulfate(4-)
  PAP = adenosine 3',5'-bismonophosphate(4-)
PMID: 35325049, 8619989, 12716889, 16492677
Follows, from another pathway: adenylyl sulfate (APS) + ATP => PAPS + ADP (in Transport and metabolism of PAPS)
Leads on, in another pathway, to: CHST15 transfers sulfate to (6-)GalNAc-4-sulfate (in CS-GAG biosynthesis); CHST10 sulfates matriglycan chain (in Matriglycan biosynthesis on DAG1); HS6STs sulfate GlcN at C6 in heparan sulfate/heparin (in HS-GAG biosynthesis); HS2ST1 trimer sulfates IdoA at C2 in heparan sulfate (in HS-GAG biosynthesis); CHST11,12,13,9 transfer sulfate to (4-)GalNAc (in CS-GAG biosynthesis); CHST15 transfers sulfate to (6-)GalNAc-4-sulfate (in DS-GAG biosynthesis); NDST1-4 can sulfate a glucosamine residue in heparan to form heparan sulfate (HS) (in HS-GAG biosynthesis); HS3ST1 sulfates GlcN at C3 in heparan sulfate (in HS-GAG biosynthesis); CHST14 transfers SO4(2-) to GalNAc in dermatan or DS (in DS-GAG biosynthesis); CHST1 transfers sulfate to Gal on keratan chain (in Keratan sulfate biosynthesis); Sulfation of GlcNAc residues on Keratan-PG forms KSPG (in Keratan sulfate biosynthesis); HS3ST2-6 sulfate GlcN at C3 in heparan sulfate (in HS-GAG biosynthesis); Chondroitin can be sulfated on position 6 of GalNAc by CHST3,7 (in CS-GAG biosynthesis); TPST1,2 transfer SO4(2-) from PAPS to PODXL2 (in Cytosolic sulfonation of small molecules); CHST4 transfers SO4(2-) from PAPS to Core 2 mucins (in O-linked glycosylation of mucins)

Reaction 2: SLC35C1 transports GDP-Fuc from cytosol to Golgi lumen
Reaction: GDP-Fuc [cytosol] + GMP [Golgi lumen] -> GMP [cytosol] + GDP-Fuc [Golgi lumen]
Catalysed by: SLC35C1 [Golgi membrane], GDP-fucose transmembrane transporter activity
Where:
  GDP-Fuc = GDP-beta-L-fucose(2-)
  GMP = guanosine 5'-monophosphate(2-)
PMID: 27738779, 11326280
Follows, from another pathway: GFUS dimer reduces GDP-KDGal to GDP-Fuc (in GDP-fucose biosynthesis); FPGT transfers guanylyl group from GTP to Fuc1P to form GDP-Fuc (in GDP-fucose biosynthesis)
Leads on, in another pathway, to: FUT3 transfers L-fucose to Gal1,3GlcNAc (in Reactions specific to the complex N-glycan synthesis pathway); FUT8 transfers fucosyl group from GDP-Fuc to GlcNAc of NGP (in Reactions specific to the complex N-glycan synthesis pathway)

Reaction 3: SLC35B4 mediates the transport of UDP-N-acetylglucosamine into the Golgi lumen
Reaction: UDP-GlcNAc [cytosol] -> UDP-GlcNAc [Golgi lumen]
Catalysed by: SLC35B4 [Golgi membrane], UDP-N-acetylglucosamine transmembrane transporter activity
Where:
  UDP-GlcNAc = UDP-N-acetyl-alpha-D-glucosamine(2-)
PMID: 15911612
Leads on, in another pathway, to: EXTL3 dimer transfers GlcNAc to the GAG linker (in HS-GAG biosynthesis); B3GNT1,2,3,4,7 add GlcNAc to form Keratan-PG (in Keratan sulfate biosynthesis)

Reaction 4: SLC35A3 exchanges UDP-GlcNAc for UMP
Reaction: UDP-GlcNAc [cytosol] + UMP [Golgi lumen] -> UDP-GlcNAc [Golgi lumen] + UMP [cytosol]
Catalysed by: slc35a3.2 [Golgi membrane], UDP-N-acetylglucosamine transmembrane transporter activity
Where:
  UMP = uridine 5'-monophosphate(2-)
PMID: 10393322
Leads on, in another pathway, to: EXTL3 dimer transfers GlcNAc to the GAG linker (in HS-GAG biosynthesis); B3GNT1,2,3,4,7 add GlcNAc to form Keratan-PG (in Keratan sulfate biosynthesis)

Reaction 5: SLC35D2 exchanges UDP-GlcNAc for UMP
Reaction: UDP-GlcNAc [cytosol] + UMP [Golgi lumen] -> UMP [cytosol] + UDP-GlcNAc [Golgi lumen]
Catalysed by: SLC35D2 [Golgi membrane], nucleotide-sugar transmembrane transporter activity
PMID: 15607426, 15082721
Leads on, in another pathway, to: EXTL3 dimer transfers GlcNAc to the GAG linker (in HS-GAG biosynthesis); B3GNT1,2,3,4,7 add GlcNAc to form Keratan-PG (in Keratan sulfate biosynthesis)

Reaction 6: SLC35D1 hexamer transports UDP-GlcA, UDP-GlcNAc from cytosol to endoplasmic reticulum lumen
Reaction: UDP-GlcNAc [cytosol] + UDP-GlcA [cytosol] -> UDP-GlcNAc [endoplasmic reticulum lumen] + UDP-GlcA [endoplasmic reticulum lumen]
Catalysed by: SLC35D1 hexamer [endoplasmic reticulum membrane], UDP-glucuronate transmembrane transporter activity
Where:
  UDP-GlcA = UDP-alpha-D-glucuronate(3-)
  SLC35D1 hexamer = complex of 6 SLC35D1
PMID: 11322953
Follows, from another pathway: UDP-glucose is oxidised to UDP-glucuronate (in Formation of the active cofactor, UDP-glucuronate)

Reaction 7: SLC35A1 exchanges CMP-Neu5Ac for CMP
Reaction: CMP-Neu5Ac [cytosol] + CMP [Golgi lumen] -> CMP [cytosol] + CMP-Neu5Ac [Golgi lumen]
Catalysed by: slc35a1 [Golgi membrane], CMP-N-acetylneuraminate transmembrane transporter activity
Where:
  CMP-Neu5Ac = CMP-N-acetyl-beta-neuraminate(2-)
  CMP = cytidine 5'-monophosphate(2-)
PMID: 15576474, 9010752
Leads on, in another pathway, to: ST6GALNAC1-6 transfer Neu5Ac to terminal GalNAc (alpha-2,6 link) (in Sialic acid metabolism); ST3GAL1-6 transfer Neu5Ac to terminal Gal (alpha-2,3 link) (in Sialic acid metabolism); ST6GAL1,2 transfer Neu5Ac to terminal Gal (alpha-2,6 link) (in Sialic acid metabolism); ST8SIA1-6 transfer Neu5Ac to terminal Neu5Ac residues (in Sialic acid metabolism)

Reaction 8: SLC35D2 mediates the antiport of GDP-mannose in exchange for GMP
Reaction: GMP [Golgi lumen] + GDP-Man [cytosol] -> GMP [cytosol] + GDP-Man [Golgi lumen]
Catalysed by: SLC35D2 [Golgi membrane], nucleotide-sugar transmembrane transporter activity
Where:
  GDP-Man = GDP-alpha-D-mannose(2-)
PMID: 15607426, 15082721

Reaction 9: SLC35B4 mediates the transport of UDP-xylose into the Golgi lumen
Reaction: UDP-Xyl [cytosol] -> UDP-Xyl [Golgi lumen]
Catalysed by: SLC35B4 [Golgi membrane], UDP-xylose transmembrane transporter activity
Where:
  UDP-Xyl = UDP-alpha-D-xylose(2-)
PMID: 15911612
Leads on, in another pathway, to: XYLTs transfer Xyl to core protein (in Glycosaminoglycan-protein linkage region biosynthesis)

Reaction 10: SLC35D2 exchanges UDP-D-glucose for UMP
Reaction: UMP [Golgi lumen] + UDP-Glc [cytosol] -> UMP [cytosol] + UDP-Glc [Golgi lumen]
Catalysed by: SLC35D2 [Golgi membrane], nucleotide-sugar transmembrane transporter activity
Where:
  UDP-Glc = UDP-alpha-D-glucose(2-)
PMID: 15607426, 15082721

Members (7): slc35a1, slc35a3.2, slc35b2, slc35b4, slc35c1, slc35d1, slc35d2